Organism: Zea mays CML69
Source: MaizeGDB_E2P2_CML69 E2P2 pathway table (computationally predicted pathway/genome database)

Steps:
1. L-quinate + (E)-4-coumaroyl-CoA => trans-5-O-(4-coumaroyl)-D-quinate + coenzyme A (EC 2.3.1.133)
   enzyme: shikimate O-hydroxycinnamoyltransferase, encoded by Zm00020ab039430, Zm00020ab079200, Zm00020ab098910, Zm00020ab124810, Zm00020ab124850, Zm00020ab124870, Zm00020ab125910, Zm00020ab125930, Zm00020ab125940, Zm00020ab188540, Zm00020ab250270, Zm00020ab261230, Zm00020ab272600
2. H+ + trans-5-O-(4-coumaroyl)-D-quinate + dioxygen + NADPH => chlorogenate + H2O + NADP+ (EC 1.14.13.36)
   no enzyme is linked to this step in the database
3. shikimate + (E)-4-coumaroyl-CoA => 4-coumaroylshikimate + coenzyme A (EC 2.3.1.133)
   enzyme: shikimate O-hydroxycinnamoyltransferase, encoded by Zm00020ab039430, Zm00020ab079200, Zm00020ab098910, Zm00020ab124810, Zm00020ab124850, Zm00020ab124870, Zm00020ab125910, Zm00020ab125930, Zm00020ab125940, Zm00020ab188540, Zm00020ab250270, Zm00020ab261230, Zm00020ab272600
4. 4-coumaroylshikimate + NADPH + dioxygen + H+ => 5-O-caffeoylshikimate + NADP+ + H2O (EC 1.14.13.36)
   no enzyme is linked to this step in the database

Genes (13): Zm00020ab039430, Zm00020ab079200, Zm00020ab098910, Zm00020ab124810, Zm00020ab124850, Zm00020ab124870, Zm00020ab125910, Zm00020ab125930, Zm00020ab125940, Zm00020ab188540, Zm00020ab250270, Zm00020ab261230, Zm00020ab272600

This is the pathway chlorogenic acid biosynthesis II

Identifier: PWY-6040
Pathway class: Cinnamate Biosynthesis
Evidence in the reference record: computational

Summary (from the reference record of this pathway):
Chlorogenic acid 5-O-caffeoyl-D-quinic acid of the most widespread hydroxycinnamic acid derivatives in the plant kingdom. Their physiological roles include defense, disease resistance and role in growth regulation [PMID 2821918]. The reaction is strictly dependent on molecular oxygen and on NADPH as reducing cofactor. only one enzyme species which is responsible for the hydroxylation of the 5-O-(4-coumaric) esters of both D-quinate and shikimate. The activity of this enzyme is greatly increased by in vivo irradiation of the cells with blue/uv light. Biosynthesis of the predominant caffeic acid conjugates in carrot Daucus carota cells occurs via the corresponding 4-coumaric acid esters. Thus, in this system, 5-O-(4-coumaroyl)-D-quinate can be seen as the final intermediate in the chlorogenic acid pathway.
